Aflatoxin biosynthesis - Verticillium dahliae
KEGG pathway vda00254
Organism: Verticillium dahliae (Eukaryotes > Fungi > Ascomycetes > Sordariomycetes)
Derived from the reference map by orthology, which does not show that the pathway is active here.
Class: Metabolism > Biosynthesis of other secondary metabolites

[Reactions]
* Norsolorinic acid => (1'S)-Averantin. (1'S)-Averantin + NADP+ <=> Norsolorinic acid + NADPH + H+ (R10309, EC 1.1.1.349). Catalysed by norsolorinic acid ketoreductase: VDAG_03485.
* Acetyl-CoA => Malonyl-CoA. ATP + Acetyl-CoA + HCO3- <=> ADP + Orthophosphate + Malonyl-CoA (R00742, EC 6.4.1.2). Catalysed by acetyl-CoA carboxylase / biotin carboxylase 1: VDAG_03674.
